A KEGG organism pathway
Organism: Mucilaginibacter robiniae (Prokaryotes > Bacteria > Bacteroidota > Mucilaginibacter)
Genes are placed on KEGG's reference pathway by orthology. The organism may not use every step.

Reaction sequence 1 (genes listed for only part of it)
Step 1: CO2 + D-Ribulose 1,5-bisphosphate => 3-Phospho-D-glycerate. Reaction R00024. No gene is listed for this step.
Step 2: 3-Phospho-D-glycerate => 3-Phospho-D-glyceroyl phosphate. ATP + 3-Phospho-D-glycerate <=> ADP + 3-Phospho-D-glyceroyl phosphate (R01512, EC 2.7.2.3). Catalysed by phosphoglycerate kinase: HH214_14120.
Step 3: 3-Phospho-D-glyceroyl phosphate => D-Glyceraldehyde 3-phosphate. D-Glyceraldehyde 3-phosphate + Orthophosphate + NAD+ <=> 3-Phospho-D-glyceroyl phosphate + NADH + H+ (R01061, EC 1.2.1.12). Catalysed by glyceraldehyde 3-phosphate dehydrogenase (phosphorylating): gap (HH214_14110), gap (HH214_17450).
Step 4: D-Glyceraldehyde 3-phosphate <=> Glycerone phosphate (R01015, EC 5.3.1.1). Catalysed by triosephosphate isomerase (TIM): HH214_17920.
Step 5: D-Glyceraldehyde 3-phosphate + Glycerone phosphate => D-Fructose 1,6-bisphosphate. D-Fructose 1,6-bisphosphate <=> Glycerone phosphate + D-Glyceraldehyde 3-phosphate (R01068, EC 4.1.2.13). Catalysed by fructose-bisphosphate aldolase, class II: fbaA (HH214_00070); fructose-bisphosphate aldolase, class I: HH214_15310.
Step 6: D-Fructose 1,6-bisphosphate => D-Fructose 6-phosphate. D-Fructose 1,6-bisphosphate + H2O <=> D-Fructose 6-phosphate + Orthophosphate (R00762, EC 3.1.3.11). Catalysed by fructose-1,6-bisphosphatase I: fbp (HH214_01300), fbp (HH214_16230).
Step 7: D-Fructose 6-phosphate + D-Glyceraldehyde 3-phosphate <=> D-Erythrose 4-phosphate + D-Xylulose 5-phosphate (R01067, EC 2.2.1.1). Catalysed by transketolase: HH214_06610, HH214_06615, HH214_19585, HH214_19590.
Step 8: D-Erythrose 4-phosphate + Glycerone phosphate => Sedoheptulose 1,7-bisphosphate. Sedoheptulose 1,7-bisphosphate <=> Glycerone phosphate + D-Erythrose 4-phosphate (R01829, EC 4.1.2.13). Catalysed by fructose-bisphosphate aldolase, class II: fbaA; fructose-bisphosphate aldolase, class I: HH214_15310.
Step 9: From the product of step 7: D-Erythrose 4-phosphate + D-Fructose 6-phosphate => Sedoheptulose 7-phosphate + D-Glyceraldehyde 3-phosphate. Sedoheptulose 7-phosphate + D-Glyceraldehyde 3-phosphate <=> D-Erythrose 4-phosphate + D-Fructose 6-phosphate (R08575, EC 2.2.1.2). Catalysed by transaldolase: fsa (HH214_06605).
Step 10: From the product of step 8: Sedoheptulose 1,7-bisphosphate => Sedoheptulose 7-phosphate. Reaction R01845. No gene is listed for this step.
Step 11: Sedoheptulose 7-phosphate + D-Glyceraldehyde 3-phosphate <=> D-Ribose 5-phosphate + D-Xylulose 5-phosphate (R01641, EC 2.2.1.1). Catalysed by transketolase: HH214_06610, HH214_06615, HH214_19585, HH214_19590.
Step 12: D-Ribose 5-phosphate <=> D-Ribulose 5-phosphate (R01056, EC 5.3.1.6). Catalysed by ribose 5-phosphate isomerase B: rpiB (HH214_12130).
Step 13: From the product of step 11: D-Xylulose 5-phosphate => D-Ribulose 5-phosphate. D-Ribulose 5-phosphate <=> D-Xylulose 5-phosphate (R01529, EC 5.1.3.1). Catalysed by ribulose-phosphate 3-epimerase: HH214_19085.
Step 14: D-Ribulose 5-phosphate => D-Ribulose 1,5-bisphosphate. Reaction R01523. No gene is listed for this step.

Further reactions
(S)-Malate <=> Pyruvate + CO2. (S)-Malate + NADP+ <=> Pyruvate + CO2 + NADPH + H+ (R00216, EC 1.1.1.40). Catalysed by malate dehydrogenase (oxaloacetate-decarboxylating)(NADP+): HH214_13040.

The pathway described above: Carbon fixation in photosynthetic organisms - Mucilaginibacter robiniae
KEGG pathway mrob00710
Class: Metabolism > Energy metabolism
